# Viral myocarditis - Propithecus coquereli (Coquerel's sifaka)
KEGG pathway pcoq05416
Organism: Propithecus coquereli (Coquerel's sifaka) (Eukaryotes > Animals > Mammals > Primates)
Genes are placed on KEGG's reference pathway by orthology. The organism may not use every step.
Class: Human Diseases > Cardiovascular disease

Interactions and regulation (reference wiring, genes placed by orthology)
  Key: -> activation, -| inhibition, => induced expression, =| repressed expression, --- binding, -+- dissociation, ..> indirect effect, -/- lost interaction, ... state change.
  LAMA1/LAMA2 --- DAG1
  DAG1 --- DAG1
  DAG1 --- DMD (missing interaction)
  DAG1 --- the complex of SGCD + SGCG/SGCZ + SGCB + SGCA/SGCE
  DMD --- ACTB/ACTG1 (missing interaction)
  105810148 [MHC2] group (105810148 [MHC2], 105817835 [MHC2], 105817913 [MHC2], 105824372 [MHC2], 105824381 [MHC2], 105824383 [MHC2], 105824384 [MHC2], 105824385 [MHC2], 105824386 [MHC2], 105824388 [MHC2], 105824389 [MHC2]) -> 105814175 [TRAV]
  CD55 -> FYN; ABL1/ABL2 (indirect effect)
  FYN -> CAV1 (phosphorylation)
  ABL1/ABL2 -> RAC1/RAC2/RAC3
  SSPN --- the complex of SGCD + SGCG/SGCZ + SGCB + SGCA/SGCE
  CAV3 --- NOS1
  NOS1 --- the complex of SNTA1/SNTB1/SNTB2 + DMD
  CD40LG -> CD40
  105817268 [MHC1] group (105817268 [MHC1], 105817288 [MHC1], 105817290 [MHC1], 105817294 [MHC1], 105817846 [MHC1], 105817910 [MHC1]) -> 105814175 [TRAV]
  CD80/CD86 -> CD28
  ICAM1 -> ITGAL/ITGB2
  CASP8 -> BID
  BID -> 105807375 [CYC] group (105807375 [CYC], 105810555 [CYC], 105812509 [CYC], 105815609 [CYC]) (indirect effect)
  105807375 [CYC] group -> CASP9
  CASP9 -> CASP3

Genes
  CASP3 (105810111): caspase-3 [K02187; EC 3.4.22.56]
  CD40 (105807125): tumor necrosis factor receptor superfamily member 5 isoform X1 [K03160]
  CD40LG (105819267): CD40 ligand isoform X1 [K03161]
  EIF4G1 (105807525): eukaryotic translation initiation factor 4 gamma 1 isoform X1 [K03260]
  EIF4G2 (105818239): eukaryotic translation initiation factor 4 gamma 2 [K03260]
  EIF4G3 (105822301): eukaryotic translation initiation factor 4 gamma 3 [K03260]
  CD55 (105805877): complement decay-accelerating factor isoform X1 [K04006]
  RAC1 (105805988): ras-related C3 botulinum toxin substrate 1 isoform X1 [K04392]
  CASP8 (105819477): caspase-8 [K04398; EC 3.4.22.61]
  CASP9 (105825008): caspase-9 [K04399; EC 3.4.22.62]
  CCND1 (105827423): G1/S-specific cyclin-D1 isoform X1 [K04503]
  BID (105815816): BH3-interacting domain death agonist [K04726]
  CD80 (105806381): T-lymphocyte activation antigen CD80 [K05412]
  CD86 (105806444): T-lymphocyte activation antigen CD86 [K05413]
  LAMA1 (105816588): laminin subunit alpha-1 [K05637]
  LAMA2 (105823559): laminin subunit alpha-2 [K05637]
  ACTB (105805953): actin, cytoplasmic 1 [K05692]
  ACTG1 (105819999): actin, cytoplasmic 2 [K05692]
  FYN (105809082): tyrosine-protein kinase Fyn isoform X1 [K05703; EC 2.7.10.2]
  ITGAL (105823192): integrin alpha-L isoform X1 [K05718]
  DAG1 (105805137): dystroglycan [K06265]
  CAV1 (105817144): caveolin-1 isoform X1 [K06278]
  ITGB2 (105817083): LOW QUALITY PROTEIN: integrin beta-2 [K06464]
  CD28 (105819099): T-cell-specific surface glycoprotein CD28 isoform X1 [K06470]
  ICAM1 (105807825): intercellular adhesion molecule 1 [K06490]
  ABL1 (105806618): tyrosine-protein kinase ABL1 isoform X1 [K06619; EC 2.7.10.2]
  105817268: patr class I histocompatibility antigen, A-108 alpha chain-like [K06751]
  105817288: HLA class I histocompatibility antigen, B-14 alpha chain-like isoform X1 [K06751]
  105817290: patr class I histocompatibility antigen, A-126 alpha chain-like isoform X1 [K06751]
  105817294: HLA class I histocompatibility antigen, B-41 alpha chain-like [K06751]
  105817846: HLA class I histocompatibility antigen, B-8 alpha chain-like [K06751]
  105817910: HLA class I histocompatibility antigen, B-46 alpha chain-like [K06751]
  105810148: HLA class II histocompatibility antigen, DQ alpha 2 chain-like [K06752]
  105817835: HLA class II histocompatibility antigen, DRB1-4 beta chain-like [K06752]
  105817913: mamu class II histocompatibility antigen, DR alpha chain [K06752]
  105824372: H-2 class II histocompatibility antigen, I-E beta chain-like [K06752]
  105824381: HLA class II histocompatibility antigen, DO beta chain [K06752]
  105824383: HLA class II histocompatibility antigen, DQ beta 1 chain-like [K06752]
  105824384: HLA class II histocompatibility antigen, DP beta 1 chain-like [K06752]
  105824385: HLA class II histocompatibility antigen, DP alpha 1 chain [K06752]
  105824386: HLA class II histocompatibility antigen, DM alpha chain [K06752]
  105824388: HLA class II histocompatibility antigen, DM beta chain [K06752]
  105824389: HLA class II histocompatibility antigen, DO alpha chain [K06752]
  CXADR (105809220): coxsackievirus and adenovirus receptor isoform X1 [K06788]
  105822769: immunoglobulin heavy chain [K06856]
  105825941: immunoglobulin heavy chain [K06856]
  PRF1 (105821806): perforin-1 [K07818]
  RAC2 (105805204): ras-related C3 botulinum toxin substrate 2 [K07860]
  RAC3 (105820016): ras-related C3 botulinum toxin substrate 3 [K07861]
  105807375: cytochrome c [K08738]
  105810555: cytochrome c [K08738]
  105812509: cytochrome c [K08738]
  105815609: cytochrome c [K08738]
  ABL2 (105812142): Abelson tyrosine-protein kinase 2 [K08887; EC 2.7.10.2]
  DMD (105805756): dystrophin [K10366]
  105814175: T cell receptor alpha chain V region [K10784]
  SGCD (105815242): delta-sarcoglycan [K12563]
  SGCG (105814806): gamma-sarcoglycan [K12564]
  SGCA (105823071): alpha-sarcoglycan isoform X1 [K12565]
  SGCB (105806694): beta-sarcoglycan [K12566]
  CAV3 (105812283): caveolin-3 [K12959]
  NOS1 (105825189): nitric oxide synthase, brain [K13240; EC 1.14.13.39]
  105814149: myosin-6-like [K17751]
  105814435: myosin-7 [K17751]
  SSPN (105807604): sarcospan [K22194]
  SNTA1 (105804957): alpha-1-syntrophin [K24063]
  SNTB1 (105812180): beta-1-syntrophin [K24064]
  SNTB2 (105823392): beta-2-syntrophin [K24064]
  SGCE (105813217): epsilon-sarcoglycan isoform X1 [K27061]
  SGCZ (105807522): zeta-sarcoglycan isoform X1 [K27062]
